Organism: Trifolium pratense
Source: MapMan bin assignment (PLAZA 5.0)

Genes assigned to this bin (1):
- TPR.G2557

MapMan bin: Cell wall organisation > cutin and suberin > cuticular lipid formation > fatty acyl in-chain hydroxylase
Identifier: 21.9.1.2
Parent bin: Cell wall organisation > cutin and suberin > cuticular lipid formation
